One subsystem of EMBL GEMs Leuconostoc kimchii IMSNU 11154, a genome-scale metabolic model of Leuconostoc kimchii IMSNU 11154: 6 reactions and 3 genes.
The model file names no subsystems; reactions are grouped by the subsystem or pathway that their identifiers have in BiGG, VMH, KEGG or MetaCyc, so a group may be only a fragment of its pathway.

1. Lysine oxygenase, EC 1.13.12.2
   L-Lysine + O2 => CO2 + H+ + H2O + 5-Aminopentanamide  (cytosol)

2. APENTAMAH, EC 3.5.1.30
   H2O + 5-Aminopentanamide => 5-Aminopentanoate + Ammonia  (cytosol)
   Genes: WP_013102736.1

3. 5-aminopentanoate:2-oxoglutarate aminotransferase, EC 2.6.1.48
   2-Oxoglutarate + 5-Aminopentanoate <=> L-Glutamate + 5-Oxopentanoate  (cytosol)

4. Glutarate-semialdehyde:NAD+ oxidoreductase, EC 1.2.1.20
   H2O + Nicotinamide adenine dinucleotide + 5-Oxopentanoate => 2 H+ + Nicotinamide adenine dinucleotide - reduced + Glutarate  (cytosol)
   Genes: WP_013103483.1 or WP_013103730.1

5. Glutaryl-CoA synthetase, EC 6.2.1.6
   ATP + Coenzyme A + Glutarate => ADP + Phosphate + Glutaryl-CoA  (cytosol)

6. Glutaryl-CoA dehydrogenase (citosol), EC 1.3.99.7
   Flavin adenine dinucleotide oxidized + H+ + Glutaryl-CoA => Crotonoyl-CoA + CO2 + Flavin adenine dinucleotide reduced  (cytosol)

Subsystem: Lysine metabolism